L-histidine biosynthesis in Paenibacillus glacialis

Class: Amino-acid biosynthesis. Proteins placed by automatic annotation (unreviewed entries).

Sub-pathway: L-histidine from 5-phospho-alpha-D-ribose 1-diphosphate
Step 1 of 9: ATP phosphoribosyltransferase (EC 2.4.2.17). Genes: hisG (PGLA_12770, A0A168KLL9)
  1-(5-phospho-beta-D-ribosyl)-ATP + diphosphate = 5-phospho-alpha-D-ribose 1-diphosphate + ATP [RHEA:18473]
Step 3 of 9: phosphoribosyl-AMP cyclohydrolase (EC 3.5.4.19); phosphoribosyl-ATP diphosphatase (EC 3.6.1.31). Genes: hisI (PGLA_12800, A0A162K2S5)
  1-(5-phospho-beta-D-ribosyl)-5'-AMP + H2O = 1-(5-phospho-beta-D-ribosyl)-5-[(5-phospho-beta-D-ribosylamino)methylideneamino]imidazole-4-carboxamide [RHEA:20049]
  1-(5-phospho-beta-D-ribosyl)-ATP + H2O = 1-(5-phospho-beta-D-ribosyl)-5'-AMP + diphosphate + H(+) [RHEA:22828]
Step 4 of 9: 1-(5-phosphoribosyl)-5-[(5-phosphoribosylamino)methylideneamino]imidazole-4-carboxamide isomerase (EC 5.3.1.16). Genes: hisA (PGLA_12790, A0A168KLP0)
  1-(5-phospho-beta-D-ribosyl)-5-[(5-phospho-beta-D-ribosylamino)methylideneamino]imidazole-4-carboxamide = 5-[(5-phospho-1-deoxy-D-ribulos-1-ylimino)methylamino]-1-(5-phospho-beta-D-ribosyl)imidazole-4-carboxamide [RHEA:15469]
Step 5 of 9: imidazole glycerol-phosphate synthase (EC 4.3.2.10). Genes: hisF (PGLA_12795, A0A168KLQ4)
  5-[(5-phospho-1-deoxy-D-ribulos-1-ylimino)methylamino]-1-(5-phospho-beta-D-ribosyl)imidazole-4-carboxamide + L-glutamine = D-erythro-1-(imidazol-4-yl)glycerol 3-phosphate + 5-amino-1-(5-phospho-beta-D-ribosyl)imidazole-4-carboxamide + L-glutamate + H(+) [RHEA:24793]
Step 5 of 9: imidazole glycerol-phosphate synthase (EC 4.3.2.10); glutaminase (EC 3.5.1.2). Genes: hisH (PGLA_12785, A0A162MCN6)
  5-[(5-phospho-1-deoxy-D-ribulos-1-ylimino)methylamino]-1-(5-phospho-beta-D-ribosyl)imidazole-4-carboxamide + L-glutamine = D-erythro-1-(imidazol-4-yl)glycerol 3-phosphate + 5-amino-1-(5-phospho-beta-D-ribosyl)imidazole-4-carboxamide + L-glutamate + H(+) [RHEA:24793]
  L-glutamine + H2O = L-glutamate + NH4(+) [RHEA:15889]
Step 6 of 9: imidazoleglycerol-phosphate dehydratase (EC 4.2.1.19). Genes: hisB (PGLA_12780, A0A168KLN0)
  D-erythro-1-(imidazol-4-yl)glycerol 3-phosphate = 3-(imidazol-4-yl)-2-oxopropyl phosphate + H2O [RHEA:11040]
Step 7 of 9: histidinol-phosphate transaminase (EC 2.6.1.9). Genes: hisC (PGLA_06400, A0A168M6M0)
  L-histidinol phosphate + 2-oxoglutarate = 3-(imidazol-4-yl)-2-oxopropyl phosphate + L-glutamate [RHEA:23744]
Step 8 of 9: histidinol-phosphatase (EC 3.1.3.15). Genes: PGLA_12805 (A0A168KLS5), PGLA_00475 (A0A168NLF6), PGLA_02130 (A0A168NXU0)
  L-histidinol phosphate + H2O = L-histidinol + phosphate [RHEA:14465]
Step 9 of 9: histidinol dehydrogenase (EC 1.1.1.23). Genes: hisD (PGLA_12775, A0A168KQ53)
  L-histidinol + 2 NAD(+) + H2O = L-histidine + 2 NADH + 3 H(+) [RHEA:20641]

Not placed at a step:
Other members. Genes: hisZ (PGLA_12765, A0A168KLL0)
